Tyrosine, Tryptophan, and Phenylalanine Metabolism in Arthrobacter agilis 4041
Subsystem of EMBL GEMs Arthrobacter agilis 4041, a genome-scale metabolic model of Arthrobacter agilis 4041. It holds 20 reactions and 25 genes.
The model file names no subsystems; reactions are grouped by the subsystem or pathway that their identifiers have in BiGG, VMH, KEGG or MetaCyc, so a group may be only a fragment of its pathway.

1. 3-deoxy-D-arabino-heptulosonate 7-phosphate synthetase (DDPA), EC 2.5.1.54
   D-Erythrose 4-phosphate + H2O + Phosphoenolpyruvate => 2-Dehydro-3-deoxy-D-arabino-heptonate 7-phosphate + Phosphate  (cytosol)
   Genes: WP_087073895.1

2. 3-dehydroquinate synthase (DHQS), EC 4.2.3.4
   2-Dehydro-3-deoxy-D-arabino-heptonate 7-phosphate => 3-Dehydroquinate + Phosphate  (cytosol)
   Genes: WP_087075810.1

3. 3-dehydroquinate dehydratase, irreversible (DHQTi), EC 4.2.1.10
   3-Dehydroquinate => 3-Dehydroshikimate + H2O  (cytosol)
   Genes: WP_087074521.1

4. Shikimate dehydrogenase (SHK3Dr), EC 1.1.1.282
   3-Dehydroshikimate + H+ + NADPH <=> NADP+ + Shikimate  (cytosol)
   Genes: WP_087075816.1 or WP_087077312.1

5. Shikimate kinase (SHKK), EC 2.7.1.71
   ATP + Shikimate => ADP + H+ + Shikimate 5-phosphate  (cytosol)
   Genes: WP_087075812.1

6. 3-phosphoshikimate 1-carboxyvinyltransferase (PSCVT), EC 2.5.1.19
   Phosphoenolpyruvate + Shikimate 5-phosphate <=> 5-O-(1-Carboxyvinyl)-3-phosphoshikimate + Phosphate  (cytosol)
   Genes: WP_087073754.1 or WP_087076345.1

7. Chorismate synthase (CHORS), EC 4.2.3.5
   5-O-(1-Carboxyvinyl)-3-phosphoshikimate => Chorismate + Phosphate  (cytosol)
   Genes: WP_087075814.1

8. Anthranilate synthase (ANS), EC 4.1.3.27
   Chorismate + L-Glutamine => Anthranilate + L-Glutamate + H+ + Pyruvate  (cytosol)
   Genes: WP_087073322.1 or WP_087077127.1

9. Anthranilate phosphoribosyltransferase (ANPRT), EC 2.4.2.18
   Anthranilate + 5-Phospho-alpha-D-ribose 1-diphosphate => Diphosphate + N-(5-Phospho-D-ribosyl)anthranilate  (cytosol)
   Genes: WP_087077168.1

10. Phosphoribosylanthranilate isomerase (irreversible) (PRAIi), EC 5.3.1.24
   N-(5-Phospho-D-ribosyl)anthranilate => 1-(2-Carboxyphenylamino)-1-deoxy-D-ribulose 5-phosphate  (cytosol)
   Genes: WP_087072165.1

11. Indole-3-glycerol-phosphate synthase (IGPS), EC 4.1.1.48
   1-(2-Carboxyphenylamino)-1-deoxy-D-ribulose 5-phosphate + H+ => C'-(3-Indolyl)-glycerol 3-phosphate + CO2 + H2O  (cytosol)
   Genes: WP_087073318.1

12. Tryptophan synthase (indoleglycerol phosphate) (TRPS1), EC 4.2.1.20
   C'-(3-Indolyl)-glycerol 3-phosphate + L-Serine => Glyceraldehyde 3-phosphate + H2O + L-Tryptophan  (cytosol)
   Genes: WP_087073317.1 and WP_087073827.1

13. Tryptophan synthase (indoleglycerol phosphate) (TRPS3), EC 4.2.1.20
   C'-(3-Indolyl)-glycerol 3-phosphate => Glyceraldehyde 3-phosphate + Indole  (cytosol)
   Genes: WP_087073317.1 and WP_087073827.1

14. Tryptophan synthase (indole) (TRPS2), EC 4.2.1.20
   Indole + L-Serine => H2O + L-Tryptophan  (cytosol)
   Genes: WP_087073317.1 and WP_087073827.1

15. Phenylalanine transaminase (PHETA1), EC 2.6.1.9
   2-Oxoglutarate + L-Phenylalanine <=> L-Glutamate + Phenylpyruvate  (cytosol)
   Genes: WP_087071770.1 or WP_087072134.1 or WP_087074381.1 or WP_087074558.1 or WP_087074619.1 or WP_087076932.1 or WP_087077283.1

16. Tyrosine transaminase (TYRTA), EC 2.6.1.1, 2.6.1.5, 2.6.1.57
   2-Oxoglutarate + L-Tyrosine <=> 3-(4-Hydroxyphenyl)pyruvate + L-Glutamate  (cytosol)
   Genes: WP_087072134.1 or WP_087074381.1 or WP_087074558.1 or WP_087074619.1 or WP_087076932.1 or WP_087077283.1

17. Chorismate mutase (CHORM), EC 5.4.99.5
   Chorismate => Prephenate  (cytosol)
   Genes: WP_087076455.1

18. Prephenate dehydrogenase (PPND), EC 1.3.1.12
   NAD+ + Prephenate => 3-(4-Hydroxyphenyl)pyruvate + CO2 + NADH  (cytosol)
   Genes: WP_087073754.1 or WP_087076455.1

19. Prephenate dehydratase (PPNDH), EC 4.2.1.91
   H+ + Prephenate => CO2 + H2O + Phenylpyruvate  (cytosol)
   Genes: WP_087072309.1

20. Indolepyruvate ferredoxin oxidoreductase (IORb)
   CoA + Indolepyruvate + Ferredoxin (oxidized form 4:2) <=> CO2 + H+ + Ferredoxin (reduced form 4:2) + S-2-(indol-3-yl)acetyl-CoA  (cytosol)

Genes: WP_087077168.1, WP_087073322.1, WP_087077127.1, WP_087076455.1, WP_087075814.1, WP_087073895.1, WP_087075810.1, WP_087074521.1, WP_087073318.1, WP_087071770.1, WP_087072134.1, WP_087074381.1, WP_087074558.1, WP_087074619.1, WP_087076932.1, WP_087077283.1, WP_087073754.1, WP_087072309.1, WP_087072165.1, WP_087076345.1, WP_087075816.1, WP_087077312.1, WP_087075812.1, WP_087073317.1, WP_087073827.1